Regulon: L484_024515 targets
Species: Morus notabilis
Database: PlantRegMap
Method: promoter motif matches that lie in conserved elements or pass the FunTFBS conservation filter

Targets with a functional binding site (FunTFBS) (7):
L484_009200, L484_011104, L484_017929, L484_017930, L484_019774, L484_020138, L484_023709

Targets with a motif in a conserved element (100):
hypothetical, L484_000727, L484_001046, L484_001180, L484_001201, L484_001734, L484_002124, L484_002226, L484_003252, L484_003379, L484_003525, L484_003664, L484_003669, L484_003751, L484_004025, L484_004063, L484_004162, L484_004350, L484_005230, L484_006994, L484_007660, L484_007675, L484_007706, L484_007780, L484_007883,
L484_008160, L484_008513, L484_008545, L484_008985, L484_009010, L484_009151, L484_009178, L484_009268, L484_011197, L484_011309, L484_011333, L484_011603, L484_011833, L484_012283, L484_012284, L484_012336, L484_012728, L484_012861, L484_012863, L484_013284, L484_014312, L484_014362, L484_014397, L484_014587, L484_014983,
L484_015038, L484_015278, L484_015534, L484_015781, L484_015783, L484_015828, L484_015894, L484_016305, L484_016528, L484_017037, L484_017608, L484_017676, L484_018163, L484_018318, L484_018330, L484_018607, L484_018956, L484_019043, L484_019441, L484_019522, L484_019749, L484_020020, L484_020228, L484_020326, L484_020365,
L484_020730, L484_020766, L484_021780, L484_022108, L484_022489, L484_022704, L484_023588, L484_023931, L484_024211, L484_024495, L484_024738, L484_024845, L484_025080, L484_025117, L484_025169, L484_025173, L484_025254, L484_025779, L484_025781, L484_026280, L484_026700, L484_026851, L484_026878, L484_027342, L484_028046
